# Glycine, serine and threonine metabolism - Comamonas thiooxydans
KEGG pathway ctt00260
Organism: Comamonas thiooxydans (Prokaryotes > Bacteria > Betaproteobacteria > Comamonas)
Genes are placed on KEGG's reference pathway by orthology. The organism may not use every step.
Class: Metabolism > Amino acid metabolism

Threonine biosynthesis, aspartate => homoserine => threonine (module M00018, complete in this genome)
(1) L-Aspartate => 4-Phospho-L-aspartate. ATP + L-Aspartate <=> ADP + 4-Phospho-L-aspartate (R00480, EC 2.7.2.4). Catalysed by aspartate kinase: CtCNB1_1206.
(2) 4-Phospho-L-aspartate => L-Aspartate 4-semialdehyde. L-Aspartate 4-semialdehyde + Orthophosphate + NADP+ <=> 4-Phospho-L-aspartate + NADPH + H+ (R02291, EC 1.2.1.11). Catalysed by aspartate-semialdehyde dehydrogenase: CtCNB1_1004.
(3) L-Aspartate 4-semialdehyde <=> L-Homoserine. L-Homoserine + NAD+ <=> L-Aspartate 4-semialdehyde + NADH + H+ (R01773, EC 1.1.1.3). Catalysed by homoserine dehydrogenase: CtCNB1_1023. Alternatively: L-Homoserine + NADP+ <=> L-Aspartate 4-semialdehyde + NADPH + H+ (R01775, EC 1.1.1.3). Catalysed by homoserine dehydrogenase: CtCNB1_1023.
(4) L-Homoserine => O-Phospho-L-homoserine. ATP + L-Homoserine <=> ADP + O-Phospho-L-homoserine (R01771, EC 2.7.1.39). Catalysed by homoserine kinase type II: CtCNB1_0919.
(5) O-Phospho-L-homoserine => L-Threonine. O-Phospho-L-homoserine + H2O <=> L-Threonine + Orthophosphate (R01466, EC 4.2.3.1). Catalysed by threonine synthase: CtCNB1_1025.

Serine biosynthesis, glycerate-3P => serine (module M00020, complete in this genome)
(1) 3-Phospho-D-glycerate <=> 3-Phosphonooxypyruvate. 3-Phospho-D-glycerate + NAD+ <=> 3-Phosphonooxypyruvate + NADH + H+ (R01513, EC 1.1.1.95). Catalysed by D-3-phosphoglycerate dehydrogenase / 2-oxoglutarate reductase: CtCNB1_0270, CtCNB1_2857.
(2) 3-Phosphonooxypyruvate <=> O-Phospho-L-serine. O-Phospho-L-serine + 2-Oxoglutarate <=> 3-Phosphonooxypyruvate + L-Glutamate (R04173, EC 2.6.1.52). Catalysed by phosphoserine aminotransferase: CtCNB1_1430.
(3) O-Phospho-L-serine => L-Serine. O-Phospho-L-serine + H2O <=> L-Serine + Orthophosphate (R00582, EC 3.1.3.3). Catalysed by phosphoserine phosphatase: CtCNB1_1965.

Glycine cleavage system (module M00621, complete in this genome)
(1) Glycine + Lipoylprotein <=> [Protein]-S8-aminomethyldihydrolipoyllysine + CO2 (R03425, EC 1.4.4.2). Catalysed by glycine cleavage system P protein (glycine dehydrogenase): CtCNB1_2170.
(2) [Protein]-S8-aminomethyldihydrolipoyllysine + Tetrahydrofolate <=> Dihydrolipoylprotein + 5,10-Methylenetetrahydrofolate + Ammonia (R04125, EC 2.1.2.10). Catalysed by glycine cleavage system T protein (aminomethyltransferase): CtCNB1_2173.
(3) Dihydrolipoylprotein => Lipoylprotein. Dihydrolipoylprotein + NAD+ <=> Lipoylprotein + NADH + H+ (R03815, EC 1.8.1.4). Catalysed by dihydrolipoyl dehydrogenase: CtCNB1_2134, CtCNB1_2250.
(4) From the substrate of step 2: Glycine + Tetrahydrofolate => Ammonia + 5,10-Methylenetetrahydrofolate. Glycine + Tetrahydrofolate + NAD+ <=> 5,10-Methylenetetrahydrofolate + Ammonia + CO2 + NADH + H+ (R01221, EC 1.4.1.27). Catalysed by glycine cleavage system P protein (glycine dehydrogenase): CtCNB1_2170; dihydrolipoyl dehydrogenase: CtCNB1_2134, CtCNB1_2250; glycine cleavage system T protein (aminomethyltransferase): CtCNB1_2173; glycine cleavage system H protein: CtCNB1_2172.

Further reactions
* Glycine <=> L-Serine. 5,10-Methylenetetrahydrofolate + Glycine + H2O <=> Tetrahydrofolate + L-Serine (R00945, EC 2.1.2.1). Catalysed by glycine hydroxymethyltransferase: CtCNB1_3240.
* L-Serine => Pyruvate. L-Serine <=> Pyruvate + Ammonia (R00220, EC 4.3.1.19). Catalysed by threonine dehydratase: CtCNB1_0068, CtCNB1_0638.
* Aminoacetone => Methylglyoxal. Aminoacetone + H2O + Oxygen <=> Methylglyoxal + Ammonia + Hydrogen peroxide (R02529, EC 1.4.3.4). Catalysed by monoamine oxidase: CtCNB1_4355.
* L-Threonine => 2-Oxobutanoate. L-Threonine <=> 2-Oxobutanoate + Ammonia (R00996, EC 4.3.1.19). Catalysed by threonine dehydratase: CtCNB1_0068, CtCNB1_0638.
* L-Serine <=> D-Serine (R00589, EC 5.1.1.10). Catalysed by amino-acid racemase: CtCNB1_3775.
* D-Serine <=> Pyruvate. D-Serine <=> Pyruvate + Ammonia (R00221, EC 4.3.1.18). Catalysed by D-serine dehydratase: CtCNB1_4379.
* L-Serine => Phosphatidylserine. CDP-diacylglycerol + L-Serine <=> CMP + Phosphatidylserine (R01800, EC 2.7.8.8). Catalysed by CDP-diacylglycerol---serine O-phosphatidyltransferase: CtCNB1_1661.
* L-Serine => L-Tryptophan. L-Serine + Indoleglycerol phosphate <=> L-Tryptophan + D-Glyceraldehyde 3-phosphate + H2O (R02722, EC 4.2.1.20). Catalysed by tryptophan synthase alpha chain: CtCNB1_0999; tryptophan synthase beta chain: CtCNB1_0133, CtCNB1_1000.
* D-Glycerate <=> Hydroxypyruvate. D-Glycerate + NAD+ <=> Hydroxypyruvate + NADH + H+ (R01388, EC 1.1.1.81). Catalysed by glyoxylate/hydroxypyruvate/2-ketogluconate reductase: CtCNB1_1419; glyoxylate/hydroxypyruvate reductase: CtCNB1_0508, CtCNB1_3749.
* D-Glycerate <=> Hydroxypyruvate. D-Glycerate + NADP+ <=> Hydroxypyruvate + NADPH + H+ (R01392, EC 1.1.1.79, 1.1.1.81). Catalysed by glyoxylate/hydroxypyruvate/2-ketogluconate reductase: CtCNB1_1419; glyoxylate/hydroxypyruvate reductase: CtCNB1_0508, CtCNB1_3749.
* D-Glycerate => 2-Phospho-D-glycerate. D-Glycerate + ATP <=> 2-Phospho-D-glycerate + ADP (R08572, EC 2.7.1.165). Catalysed by glycerate 2-kinase: CtCNB1_3712.
* 2-Phospho-D-glycerate <=> 3-Phospho-D-glycerate (R01518, EC 5.4.2.11). Catalysed by 2,3-bisphosphoglycerate-dependent phosphoglycerate mutase: CtCNB1_3889; 2,3-bisphosphoglycerate-dependent phosphoglycerate mutase: CtCNB1_4276.

Modules complete in this genome
* Serine biosynthesis, glycerate-3P => serine (M00020)
* Threonine biosynthesis, aspartate => homoserine => threonine (M00018)
* Glycine cleavage system (M00621)
